Type X secretion system in Coprobacter fastidiosus JCM 33896

Genome GCF_030296935.1 (Bacteroidota); 1 of 6 orthologous groups present.

- ZliS, Type X secretion system component, combines lysozyme-like N-acetylmuramidase GH108 and peptidoglycan hydrolase domains (COG3926): QUE35_RS06510 (WP_022600425.1, 366 aa)
Not found in this genome: ChiW (COG6077), ChiX (COG6078), ChiY (COG6079), ChiZ (COG6080), LydA (COG6081)
